Organism: Shigella sonnei Ss046. Proteins placed by automatic annotation (unreviewed entries).

Sub-pathway: agmatine from L-arginine
Step 1 of 1: arginine decarboxylase (EC 4.1.1.19). Genes: speA (SSON_3092, Q3YXT3)
  L-arginine + H(+) = agmatine + CO2 [RHEA:17641]

Pathway: agmatine biosynthesis (amine and polyamine biosynthesis) in Shigella sonnei Ss046.
